Pathway: Taurine and hypotaurine metabolism - Ralstonia solanacearum PSI07
KEGG pathway rsl00430
Organism: Ralstonia solanacearum PSI07 (Prokaryotes > Bacteria > Betaproteobacteria > Ralstonia)
The steps and any description are KEGG's general ones. This genome's genes are matched to them by orthology.
Class: Metabolism > Metabolism of other amino acids

[Phosphate acetyltransferase-acetate kinase pathway, acetyl-CoA => acetate (module M00579, complete in this genome)]
1) Acetyl-CoA <=> Acetyl phosphate. Acetyl-CoA + Orthophosphate <=> CoA + Acetyl phosphate (R00230, EC 2.3.1.8). Catalysed by phosphate acetyltransferase: RPSI07_mp1365.
2) Acetyl phosphate <=> Acetate. ATP + Acetate <=> ADP + Acetyl phosphate (R00315, EC 2.7.2.1). Catalysed by acetate kinase: ackA (RPSI07_mp1366).

[Further reactions]
- L-Glutamate => 2-Oxoglutarate. L-Glutamate + NAD+ + H2O <=> 2-Oxoglutarate + Ammonia + NADH + H+ (R00243, EC 1.4.1.2). Catalysed by glutamate dehydrogenase: RPSI07_2292.
- Taurine => 5-L-Glutamyl-taurine. (5-L-Glutamyl)-peptide + Taurine <=> Peptide + 5-L-Glutamyl-taurine (R01687, EC 2.3.2.2). Catalysed by gamma-glutamyltranspeptidase / glutathione hydrolase: ggt (RPSI07_0577), RPSI07_0965, ggt (RPSI07_mp0253).

[Modules complete in this genome]
- Phosphate acetyltransferase-acetate kinase pathway, acetyl-CoA => acetate (M00579)
